# Amino acid metabolism > degradation > cysteine > sulfur dioxygenase

Organism: Lactuca sativa
Source: MapMan bin assignment (PLAZA 5.0)

Genes assigned to this bin (2):
- Lsat_1_v5_gn_0_2340
- Lsat_1_v5_gn_5_126060

Identifier: 4.2.6.2
Parent bin: Amino acid metabolism > degradation > cysteine
